# Riboflavin metabolism - Vicugna pacos (alpaca)
KEGG pathway vpc00740
Organism: Vicugna pacos (alpaca) (Eukaryotes > Animals > Mammals > Artiodactyla)
The steps and any description are KEGG's general ones. This genome's genes are matched to them by orthology.
Class: Metabolism > Metabolism of cofactors and vitamins

Reactions
Riboflavin => FMN. ATP + Riboflavin <=> ADP + FMN (R00549, EC 2.7.1.26). Catalysed by riboflavin kinase: RFK (102526892).
FMN => FAD. ATP + FMN <=> Diphosphate + FAD (R00161, EC 2.7.7.2). Catalysed by FAD synthetase: FLAD1 (102525975).
FMN => Riboflavin. FMN + H2O <=> Riboflavin + Orthophosphate (R00548, EC 3.1.3.2). Catalysed by tartrate-resistant acid phosphatase type 5: ACP5 (102537825); low molecular weight phosphotyrosine protein phosphatase: ACP1 (102532335); lysosomal acid phosphatase: ACP2 (102531647).
Riboflavin => Reduced riboflavin. Reduced riboflavin + NADP+ <=> Riboflavin + NADPH + H+ (R05707, EC 1.5.1.30). Catalysed by biliverdin reductase / flavin reductase: BLVRB (102543677).
FAD => FMN. FAD + H2O <=> AMP + FMN (R00160, EC 3.6.1.9). Catalysed by ectonucleotide pyrophosphatase/phosphodiesterase family member 1/3: ENPP1 (102535302), ENPP3 (102537612).
FAD => FADH2. FAD + NADPH + H+ <=> FADH2 + NADP+ (R09520, EC 1.5.1.30). Catalysed by biliverdin reductase / flavin reductase: BLVRB.
